Organism: Corynebacterium gallinarum. Proteins placed by automatic annotation (unreviewed entries).

Sub-pathway: GMP from XMP (L-Gln route)
Step 1 of 1: GMP synthase (glutamine-hydrolyzing) (EC 6.3.5.2). Genes: guaA (H9627_03585, A0A8I0LF98)
  XMP + L-glutamine + ATP + H2O = GMP + L-glutamate + AMP + diphosphate + 2 H(+) [RHEA:11680]

Pathway: GMP biosynthesis (purine metabolism) in Corynebacterium gallinarum.
